Chromatin organisation > nucleosome remodeling > INO80 chromatin remodeling complex > ATPase component Ino80
Spirodela polyrhiza, MapMan bin assignment (PLAZA 5.0)

Identifier: 12.4.3.1
Parent bin: Chromatin organisation > nucleosome remodeling > INO80 chromatin remodeling complex

Genes assigned to this bin (1):
- Spipo6G0011700
